# Vesicle trafficking > target membrane tethering > GARP/EARP (Golgi-/Endosome-Associated-Retrograde-Protein) complexes > VPS53/HIT1 component

Organism: Galdieria sulphuraria
Source: MapMan bin assignment (Mercator4 X4, Ensembl Plants 39)

Genes assigned to this bin (1):
- Gasu_17420 (uncharacterized protein)

Identifier: 22.7.1.3
Parent bin: Vesicle trafficking > target membrane tethering > GARP/EARP (Golgi-/Endosome-Associated-Retrograde-Protein) complexes
